Base excision repair - Seriola dumerili (greater amberjack)
KEGG pathway sdu03410
Organism: Seriola dumerili (greater amberjack) (Eukaryotes > Animals > Fishes > other Teleostei)
Derived from the reference map by orthology, which does not show that the pathway is active here.
Class: Genetic Information Processing > Replication and repair

[Genes]
pole (111227058): DNA polymerase epsilon catalytic subunit A [K02324; EC 2.7.7.7]
pole2 (111225299): DNA polymerase epsilon subunit 2 [K02325; EC 2.7.7.7]
pole3 (111223686): DNA polymerase epsilon subunit 3 [K02326; EC 2.7.7.7]
pold1 (111230219): DNA polymerase delta catalytic subunit [K02327; EC 2.7.7.7]
pold2 (111231945): DNA polymerase delta subunit 2 [K02328]
polb (111236500): DNA polymerase beta [K02330; EC 2.7.7.7, 4.2.99.-]
polg (111228372): DNA polymerase subunit gamma-1 isoform X1 [K02332; EC 2.7.7.7]
polg2 (111236327): DNA polymerase gamma 2 [K02333]
pold3 (111233921): DNA polymerase delta subunit 3 isoform X1 [K03504]
pold4 (111230480): DNA polymerase delta subunit 4 [K03505]
pole4 (111232130): DNA polymerase epsilon subunit 4 [K03506; EC 2.7.7.7]
poll (111229383): DNA polymerase lambda [K03512; EC 2.7.7.7, 4.2.99.-]
mutyh (111232084): adenine DNA glycosylase [K03575; EC 3.2.2.31]
unga (111228272): uracil-DNA glycosylase isoform X1 [K03648; EC 3.2.2.27]
mpg (111217514): DNA-3-methyladenine glycosylase [K03652; EC 3.2.2.21]
ogg1 (111217334): N-glycosylase/DNA lyase isoform X1 [K03660; EC 3.2.2.-, 4.2.99.18]
zgc:110269 (111228832): probable flap endonuclease 1 homolog [K04799; EC 3.1.-.-]
fen1 (111239294): flap endonuclease 1 [K04799; EC 3.1.-.-]
pcna (111237758): proliferating cell nuclear antigen [K04802]
111220442: poly(ADP-ribose) glycohydrolase-like [K07759; EC 3.2.1.143]
parga (111235371): poly(ADP-ribose) glycohydrolase [K07759; EC 3.2.1.143]
pargl (111239663): poly(ADP-ribose) glycohydrolase-like [K07759; EC 3.2.1.143]
pnkp (111232817): bifunctional polynucleotide phosphatase/kinase [K08073; EC 3.1.3.32, 2.7.1.78]
neil1 (111228670): endonuclease 8-like 1 isoform X1 [K10567; EC 3.2.2.-, 4.2.99.18]
neil3 (111232489): endonuclease 8-like 3 [K10569; EC 3.2.2.-, 4.2.99.18]
lig1 (111239385): DNA ligase 1 [K10747; EC 6.5.1.1, 6.5.1.6, 6.5.1.7]
rfc1 (111231431): replication factor C subunit 1 [K10754]
rfc4 (111231996): replication factor C subunit 4 [K10755]
rfc2 (111237638): replication factor C subunit 2 [K10755]
rfc3 (111217090): replication factor C subunit 3 [K10756]
rfc5 (111227330): replication factor C subunit 5 [K10756]
si:ch211-141o9.10 (111219987): uncharacterized protein LOC111219987 isoform X1 [K10771; EC 3.1.11.2]
apex1 (111224763): DNA-(apurinic or apyrimidinic site) lyase [K10771; EC 3.1.11.2]
nthl1 (111229196): endonuclease III-like protein 1 isoform X1 [K10773; EC 3.2.2.-, 4.2.99.18]
lig3 (111217065): DNA ligase 3 [K10776; EC 6.5.1.1]
parp4 (111218553): poly [ADP-ribose] polymerase 4 [K10798; EC 2.4.2.-]
parp3 (111222097): poly [ADP-ribose] polymerase 3 [K10798; EC 2.4.2.-]
parp2 (111231128): poly [ADP-ribose] polymerase 2 [K10798, K28005; EC 2.4.2.-, 2.4.2.30]
smug1 (111221824): single-strand selective monofunctional uracil DNA glycosylase [K10800; EC 3.2.2.-]
mbd4 (111217379): methyl-CpG-binding domain protein 4 [K10801; EC 3.2.2.-]
hmgb1a (111217084): high mobility group protein B1 [K10802]
hmgb1b (111224459): high mobility group protein B1-like [K10802]
xrcc1 (111235825): DNA repair protein XRCC1 [K10803]
tdp1 (111217802): tyrosyl-DNA phosphodiesterase 1 [K10862; EC 3.1.4.-]
aptx (111231416): aprataxin isoform X1 [K10863; EC 3.6.1.70, 3.6.1.71, 3.6.1.72]
adprs (111226070): poly(ADP-ribose) glycohydrolase ARH3 [K11687; EC 3.2.1.143]
tdg.1 (111229630): G/T mismatch-specific thymine DNA glycosylase-like isoform X1 [K20813; EC 3.2.2.29]
tdg.2 (111229702): G/T mismatch-specific thymine DNA glycosylase-like isoform X1 [K20813; EC 3.2.2.29]
parp1 (111239027): poly [ADP-ribose] polymerase 1 [K24070; EC 2.4.2.30]
